Pyridoxal 5'-phosphate salvage in Rhodothalassium salexigens DSM 2132

Class: Cofactor metabolism. Proteins placed by automatic annotation (unreviewed entries).

Sub-pathway: pyridoxal 5'-phosphate from pyridoxine 5'-phosphate
Step 1 of 1: pyridoxal 5'-phosphate synthase (EC 1.4.3.5). Genes: pdxH (EV659_10686, A0A4R2PHB8)
  pyridoxine 5'-phosphate + O2 = pyridoxal 5'-phosphate + H2O2 [RHEA:15149]
  pyridoxamine 5'-phosphate + O2 + H2O = pyridoxal 5'-phosphate + H2O2 + NH4(+) [RHEA:15817]
